L-proline biosynthesis in Brenneria roseae subsp. americana

Class: Amino-acid biosynthesis. Proteins placed by automatic annotation (unreviewed entries).

Sub-pathway: L-glutamate 5-semialdehyde from L-glutamate
Step 1 of 2: glutamate 5-kinase (EC 2.7.2.11). Genes: proB (B4923_17955, A0A2U1TKX4)
  L-glutamate + ATP = L-glutamyl 5-phosphate + ADP [RHEA:14877]
Step 2 of 2: glutamate-5-semialdehyde dehydrogenase (EC 1.2.1.41). Genes: proA (B4923_17960, A0A2U1TKT4)
  L-glutamate 5-semialdehyde + phosphate + NADP(+) = L-glutamyl 5-phosphate + NADPH + H(+) [RHEA:19541]

Sub-pathway: L-proline from L-glutamate 5-semialdehyde
Step 1 of 1: pyrroline-5-carboxylate reductase (EC 1.5.1.2). Genes: proC (B4923_01400, A0A2U1U2C2)
  L-proline + NAD(+) = (S)-1-pyrroline-5-carboxylate + NADH + 2 H(+) [RHEA:14105]
  L-proline + NADP(+) = (S)-1-pyrroline-5-carboxylate + NADPH + 2 H(+) [RHEA:14109]
Step 1 of 1: pyrroline-5-carboxylate reductase (EC 1.5.1.2). Genes: proC (B4923_18805, A0A2U1TK28)
  L-proline + NADP(+) = (S)-1-pyrroline-5-carboxylate + NADPH + 2 H(+) [RHEA:14109]
  L-proline + NAD(+) = (S)-1-pyrroline-5-carboxylate + NADH + 2 H(+) [RHEA:14105]
